Organism: Magnetococcus marinus MC-1. Proteins placed by automatic annotation (unreviewed entries).

Sub-pathway: D-alanine from L-alanine
Step 1 of 1: alanine racemase (EC 5.1.1.1). Genes: Mmc1_0259 (A0L493)
  L-alanine = D-alanine [RHEA:20249]

Pathway: D-alanine biosynthesis (amino-acid biosynthesis) in Magnetococcus marinus MC-1.
